formaldehyde oxidation I in Chlorella ohadii
Subsystem of Chlorella Ohadii GEM (fayazsoleymani/c_ohadii_GEM), a genome-scale metabolic model of Chlorella ohadii. It holds 3 reactions and 3 genes.

1. reticuline oxidase;(S)-reticuline oxidase (RETICULINE-OXIDASE-RXN), EC 1.21.3.3
   oxygen + (S)-reticuline → hydrogen peroxide + (S)-scoulerine + H+  (cytoplasm)
   Genes: KAI7835327.1
   KEGG R03831

2. 3-demethylubiquinone-10 3-O-methyltransferase;3-demethylubiquinol-10 3-O-methyltransferase (RXN-9237), EC 2.1.1.64
   3-demethylubiquinol-10 + S-adenosyl-L-methionine → ubiquinol-10 + H+ + S-adenosyl-L-homocysteine  (mitochondrion)
   Genes: KAI7840350.1

3. ATP:1D-myo-inositol-1,4,5-trisphosphate 3,6-phosphotransferase (RXN-13197), EC 2.7.1.151
   D-myo-inositol (1,4,5)-trisphosphate + 2 ATP → D-myo-inositol 1,3,4,5,6-pentakisphosphate + 2 H+ + 2 ADP  (cytoplasm)
   Genes: KAI7844711.1
   KEGG R10065